(R)-pantothenate biosynthesis in Terribacillus aidingensis

Class: Cofactor biosynthesis. Proteins placed by automatic annotation (unreviewed entries).

Sub-pathway: (R)-pantoate from 3-methyl-2-oxobutanoate
Step 1 of 2: 3-methyl-2-oxobutanoate hydroxymethyltransferase (EC 2.1.2.11). Genes: panB (SAMN05421503_1684, A0A285NRR3)
  (6R)-5,10-methylene-5,6,7,8-tetrahydrofolate + 3-methyl-2-oxobutanoate + H2O = 2-dehydropantoate + (6S)-5,6,7,8-tetrahydrofolate [RHEA:11824]
Step 2 of 2: 2-dehydropantoate 2-reductase (EC 1.1.1.169). Genes: SAMN05421503_1186 (A0A285NNX6)
  (R)-pantoate + NADP(+) = 2-dehydropantoate + NADPH + H(+) [RHEA:16233]

Sub-pathway: beta-alanine from L-aspartate
Step 1 of 1: aspartate 1-decarboxylase (EC 4.1.1.11). Genes: panD (SAMN05421503_1682, A0A285NMY4)
  L-aspartate + H(+) = beta-alanine + CO2 [RHEA:19497]

Sub-pathway: (R)-pantothenate from (R)-pantoate and beta-alanine
Step 1 of 1: pantoate--beta-alanine ligase (AMP-forming) (EC 6.3.2.1). Genes: panC (SAMN05421503_1683, A0A285NLI3)
  (R)-pantoate + beta-alanine + ATP = (R)-pantothenate + AMP + diphosphate + H(+) [RHEA:10912]
